A KEGG organism pathway
Organism: Erigeron canadensis (horseweed) (Eukaryotes > Plants > Eudicots > Daisy family)
The steps and any description are KEGG's general ones. This genome's genes are matched to them by orthology.

Reaction sequence 1:
Step 1: beta-D-Glucose 6-phosphate => D-Glucono-1,5-lactone 6-phosphate. beta-D-Glucose 6-phosphate + NADP+ <=> D-Glucono-1,5-lactone 6-phosphate + NADPH + H+ (R02736, EC 1.1.1.363, 1.1.1.49). Catalysed by glucose-6-phosphate 1-dehydrogenase: 122586561, 122588463, 122592288, 122609884. Alternatively: beta-D-Glucose 6-phosphate + NAD+ <=> D-Glucono-1,5-lactone 6-phosphate + NADH + H+ (R10907, EC 1.1.1.363). Catalysed by glucose-6-phosphate 1-dehydrogenase: 122586561, 122588463, 122592288, 122609884.
Step 2: D-Glucono-1,5-lactone 6-phosphate => 6-Phospho-D-gluconate. D-Glucono-1,5-lactone 6-phosphate + H2O <=> 6-Phospho-D-gluconate (R02035, EC 3.1.1.31). Catalysed by 6-phosphogluconolactonase: 122581609, 122595867, 122600081, 122602924.
Step 3: 6-Phospho-D-gluconate => D-Ribulose 5-phosphate. 6-Phospho-D-gluconate + NADP+ <=> D-Ribulose 5-phosphate + CO2 + NADPH + H+ (R01528, EC 1.1.1.44). Catalysed by 6-phosphogluconate dehydrogenase: 122603122, 122610522. Alternatively: 6-Phospho-D-gluconate + NAD+ <=> D-Ribulose 5-phosphate + CO2 + NADH + H+ (R10221, EC 1.1.1.343). Catalysed by 6-phosphogluconate dehydrogenase: 122603122, 122610522.
Step 4: D-Ribulose 5-phosphate <=> D-Xylulose 5-phosphate (R01529, EC 5.1.3.1). Catalysed by ribulose-phosphate 3-epimerase: 122578416, 122587111, 122607248.
Step 5: From the product of step 3: D-Ribulose 5-phosphate <=> D-Ribose 5-phosphate. D-Ribose 5-phosphate <=> D-Ribulose 5-phosphate (R01056, EC 5.3.1.6). Catalysed by ribose 5-phosphate isomerase A: 122585378, 122586676, 122599862, 122608351.
Step 6: D-Ribose 5-phosphate + D-Xylulose 5-phosphate <=> Sedoheptulose 7-phosphate + D-Glyceraldehyde 3-phosphate. Sedoheptulose 7-phosphate + D-Glyceraldehyde 3-phosphate <=> D-Ribose 5-phosphate + D-Xylulose 5-phosphate (R01641, EC 2.2.1.1). Catalysed by transketolase: 122579941, 122593721.
Step 7: Sedoheptulose 7-phosphate + D-Glyceraldehyde 3-phosphate <=> D-Erythrose 4-phosphate + D-Fructose 6-phosphate (R08575, EC 2.2.1.2). Catalysed by transaldolase: 122599363, 122609962.
Step 8: D-Erythrose 4-phosphate + D-Xylulose 5-phosphate <=> D-Fructose 6-phosphate + D-Glyceraldehyde 3-phosphate. D-Fructose 6-phosphate + D-Glyceraldehyde 3-phosphate <=> D-Erythrose 4-phosphate + D-Xylulose 5-phosphate (R01067, EC 2.2.1.1). Catalysed by transketolase: 122579941, 122593721.
Step 9: D-Fructose 6-phosphate <=> alpha-D-Glucose 6-phosphate. alpha-D-Glucose 6-phosphate <=> D-Fructose 6-phosphate (R13199, EC 5.3.1.9). Catalysed by glucose-6-phosphate isomerase: 122586708, 122586990.
Step 10: alpha-D-Glucose 6-phosphate <=> beta-D-Glucose 6-phosphate (R02739, EC 5.3.1.9). Catalysed by glucose-6-phosphate isomerase: 122586708, 122586990.

Further reactions:
D-Fructose 6-phosphate => D-Fructose 1,6-bisphosphate. ATP + D-Fructose 6-phosphate <=> ADP + D-Fructose 1,6-bisphosphate (R00756, EC 2.7.1.11). Catalysed by 6-phosphofructokinase 1: 122578095, 122582091, 122591128, 122593887, 122598234, 122599658, 122609990.
D-Fructose 1,6-bisphosphate <=> D-Glyceraldehyde 3-phosphate. D-Fructose 1,6-bisphosphate <=> Glycerone phosphate + D-Glyceraldehyde 3-phosphate (R01068, EC 4.1.2.13). Catalysed by fructose-bisphosphate aldolase, class I: 122578126, 122581093, 122591044, 122595520, 122603798, 122604060.
D-Ribose 5-phosphate <=> 5-Phospho-alpha-D-ribose 1-diphosphate. ATP + D-Ribose 5-phosphate <=> AMP + 5-Phospho-alpha-D-ribose 1-diphosphate (R01049, EC 2.7.6.1). Catalysed by ribose-phosphate pyrophosphokinase: 122578051, 122593926, 122611353.
D-Glyceraldehyde 3-phosphate => 3-Phospho-D-glycerate. D-Glyceraldehyde 3-phosphate + NADP+ + H2O <=> 3-Phospho-D-glycerate + NADPH + H+ (R01058, EC 1.2.1.9). Catalysed by glyceraldehyde-3-phosphate dehydrogenase (NADP+): 122599003, 122599992.
D-Fructose 6-phosphate <=> D-Fructose 1,6-bisphosphate. Diphosphate + D-Fructose 6-phosphate <=> Orthophosphate + D-Fructose 1,6-bisphosphate (R00764, EC 2.7.1.90). Catalysed by diphosphate-dependent phosphofructokinase: 122589885, 122595507, 122601511, 122605080.
D-Fructose 1,6-bisphosphate => D-Fructose 6-phosphate. D-Fructose 1,6-bisphosphate + H2O <=> D-Fructose 6-phosphate + Orthophosphate (R00762, EC 3.1.3.11). Catalysed by fructose-1,6-bisphosphatase I: 122582064, 122590946, 122600864, 122611349.
alpha-D-Glucose 6-phosphate <=> beta-D-Fructose 6-phosphate (R02740, EC 5.3.1.9). Catalysed by glucose-6-phosphate isomerase: 122586708, 122586990.
D-Gluconic acid => 6-Phospho-D-gluconate. ATP + D-Gluconic acid <=> ADP + 6-Phospho-D-gluconate (R01737, EC 2.7.1.12). Catalysed by gluconokinase: 122593727.
D-Ribose <=> D-Ribose 5-phosphate. ATP + D-Ribose <=> ADP + D-Ribose 5-phosphate (R01051, EC 2.7.1.15). Catalysed by ribokinase: 122592596.
alpha-D-Ribose 1-phosphate <=> D-Ribose 5-phosphate (R01057, EC 5.4.2.2). Catalysed by phosphoglucomutase: 122586521, 122596646.
Deoxyribose <=> 2-Deoxy-D-ribose 5-phosphate. 2-Deoxy-D-ribose 5-phosphate + ADP <=> Deoxyribose + ATP (R02750, EC 2.7.1.15). Catalysed by ribokinase: 122592596.

Compounds on the reference map, across all species:
Pyruvate; D-Glucose; D-Fructose 6-phosphate; D-Ribose 5-phosphate; D-Glyceraldehyde 3-phosphate; 5-Phospho-alpha-D-ribose 1-diphosphate; D-Ribose; 3-Phospho-D-glycerate; D-Glucono-1,5-lactone; D-Ribulose 5-phosphate; 2-Dehydro-3-deoxy-D-gluconate; beta-D-Glucose; D-Xylulose 5-phosphate; D-Gluconic acid; D-Glycerate; D-Erythrose 4-phosphate; 6-Phospho-D-gluconate; D-Fructose 1,6-bisphosphate; D-Glyceraldehyde; alpha-D-Ribose 1-phosphate; 2-Phospho-D-glycerate; alpha-D-Glucose 6-phosphate; 2-Deoxy-D-ribose 1-phosphate; 2-Deoxy-D-ribose 5-phosphate; D-Ribose 1,5-bisphosphate; beta-D-Glucose 6-phosphate; D-Ribulose 1,5-bisphosphate; 6-Phospho-2-dehydro-D-gluconate; D-Glucono-1,5-lactone 6-phosphate; Deoxyribose; Sedoheptulose; 2-Amino-2-deoxy-D-gluconate; 2-Dehydro-3-deoxy-6-phospho-D-gluconate; Sedoheptulose 7-phosphate; D-arabino-Hex-3-ulose 6-phosphate; 2-Keto-D-gluconic acid; D-Glucosaminate-6-phosphate

Name of this pathway: Pentose phosphate pathway - Erigeron canadensis (horseweed)
KEGG pathway ecad00030
Class: Metabolism > Carbohydrate metabolism

The pentose phosphate pathway is a process of glucose turnover that produces NADPH as reducing equivalents and pentoses as essential parts of nucleotides. There are two different phases in the pathway. One is irreversible oxidative phase in which glucose-6P is converted to ribulose-5P by oxidative decarboxylation, and NADPH is generated. The other is reversible non-oxidative phase in which phosphorylated sugars are interconverted to generate xylulose-5P, ribulose-5P, and ribose-5P. Phosphoribosyl pyrophosphate (PRPP) formed from ribose-5P is an activated compound used in the biosynthesis of histidine and purine/pyrimidine nucleotides. This pathway map also shows the Entner-Doudoroff pathway where 6-P-gluconate is dehydrated and then cleaved into pyruvate and glyceraldehyde-3P.

Modules complete in this genome:
Pentose phosphate pathway (Pentose phosphate cycle) (M00004)
PRPP biosynthesis, ribose-5P => PRPP (M00005)
Pentose phosphate pathway, oxidative phase, glucose-6P => ribulose-5P (M00006)
Pentose phosphate pathway, non-oxidative phase, fructose-6P => ribose-5P (M00007)

Related pathways:
Glycolysis / Gluconeogenesis; Pentose and glucuronate interconversions; Galactose metabolism; Purine metabolism; Pyrimidine metabolism; Histidine metabolism; Glyoxylate and dicarboxylate metabolism; Vitamin B6 metabolism
